Urea cycle in Hafnia alvei HUMV 5920
Subsystem of AGORA2 Hafnia alvei HUMV 5920, a genome-scale metabolic model of Hafnia alvei HUMV 5920, version 2.01. It holds 6 reactions and 5 genes.
Reactions are grouped by the subsystem they have in other AGORA2 strains.

- Acetyl-CoA + L-glutamate -> N-acetyl-L-glutamate(2-) + CoA + H+ in the cytoplasm. N-acetylglutamate synthase (EC 2.3.1.1), encoded by Hafnia_alvei_HUMV_5920__.RAST.CDS.2250.
- N(2)-acetyl-L-ornithine + H2O <-> Acetate + Ornithine in the cytoplasm. Acetylornithine deacetylase, reversible (EC 3.5.1.14, 3.5.1.16), encoded by Hafnia_alvei_HUMV_5920__.RAST.CDS.1243.
- Carbamoyl phosphate + Ornithine <-> L-citrulline + H+ + phosphate in the cytoplasm. ornithine carbamoyltransferase (EC 2.1.3.3), encoded by Hafnia_alvei_HUMV_5920__.RAST.CDS.1887.
- H+ + Ornithine -> CO2 + Putrescine in the cytoplasm. Ornithine Decarboxylase (EC 4.1.1.17), encoded by Hafnia_alvei_HUMV_5920__.RAST.CDS.1011.
- 2-acetamido-5-oxopentanoate + NADP+ + phosphate <-> N-acetyl-L-gamma-glutamyl phosphate(3-) + H+ + NADPH in the cytoplasm. N-acetyl-g-glutamyl-phosphate reductase (EC 1.2.1.38), encoded by Hafnia_alvei_HUMV_5920__.RAST.CDS.1242.
- L-Glutamate 5-semialdehyde -> 1-Pyrroline-5-carboxylate + H2O + H+ in the cytoplasm. L-Glutamate 5-Semialdehyde Dehydratase (Spontaneous), no gene assigned.

Genes: Hafnia_alvei_HUMV_5920__.RAST.CDS.2250, Hafnia_alvei_HUMV_5920__.RAST.CDS.1243, Hafnia_alvei_HUMV_5920__.RAST.CDS.1242, Hafnia_alvei_HUMV_5920__.RAST.CDS.1887, Hafnia_alvei_HUMV_5920__.RAST.CDS.1011